Limonene and pinene degradation in Vanderwaltozyma polyspora (strain ATCC 22028 / DSM 70294)
Subsystem of Path2Models BMID000000141755, a genome-scale metabolic model of Vanderwaltozyma polyspora (strain ATCC 22028 / DSM 70294). It holds 1 reaction and 1 gene.
The model assigns no subsystems; reactions are grouped by the KEGG pathway of their KEGG reaction, so a group may be only a fragment of its pathway. Arrows are two-way because the pipeline did not curate directions.

1. Aldehyde:NAD+ oxidoreductase, EC 1.2.1.3
   H2O + perillyl aldehyde + NAD(+) <=> 2 H(+) + NADH(2-) + perillate  (intracellular)
   Genes: ALD4 [Kpol_538p48]